Pathway: Nitrogen metabolism - Methanoregula formicica
KEGG pathway mfo00910
Organism: Methanoregula formicica (Prokaryotes > Archaea > Methanobacteriota > Methanoregula)
Derived from the reference map by orthology, which does not show that the pathway is active here.
Class: Metabolism > Energy metabolism

Reactions:
* Nitrogen => Ammonia. 16 ATP + Nitrogen + 8 Reduced ferredoxin + 8 H+ + 16 H2O <=> 16 Orthophosphate + 16 ADP + 8 Oxidized ferredoxin + 2 Ammonia + Hydrogen (R05185, EC 1.18.6.1). Catalysed by nitrogenase iron protein NifH: Metfor_0771.
* Ammonia => L-Glutamine. ATP + L-Glutamate + Ammonia <=> ADP + Orthophosphate + L-Glutamine (R00253, EC 6.3.1.2). Catalysed by glutamine synthetase: Metfor_1195, Metfor_1225.
* L-Glutamate <=> Ammonia. L-Glutamate + NADP+ + H2O <=> 2-Oxoglutarate + Ammonia + NADPH + H+ (R00248, EC 1.4.1.4). Catalysed by glutamate dehydrogenase (NADP+): Metfor_1231.
* CO2 => HCO3-. HCO3- + H+ <=> CO2 + H2O (R10092, EC 4.2.1.1). Catalysed by carbonic anhydrase: Metfor_1895; carbonic anhydrase: Metfor_1138.
* Hydroxylamine => Ammonia. Ammonia + NAD+ + H2O <=> Hydroxylamine + NADH + H+ (R00143, EC 1.7.99.1). Catalysed by hydroxylamine reductase: Metfor_1244.
